Cell wall organisation > cutin and suberin > export > suberin/cutin lipid exporter (DSO)
Schrenkiella parvula, MapMan bin assignment (PLAZA 5.0)

Identifier: 21.9.4.1
Parent bin: Cell wall organisation > cutin and suberin > export

Genes assigned to this bin (1):
- Sp1g15920
